Lipid IV(A) biosynthesis in Phenylobacterium soli

Class: Glycolipid biosynthesis. Proteins placed by automatic annotation (unreviewed entries).

Sub-pathway: lipid IV(A) from (3R)-3-hydroxytetradecanoyl-[acyl-carrier-protein] and UDP-N-acetyl-alpha-D-glucosamine
Step 1 of 6: acyl-[acyl-carrier-protein]--UDP-N-acetylglucosamine O-acyltransferase (EC 2.3.1.129). Genes: lpxA (DJ017_12945, A0A328ARI1)
  a (3R)-hydroxyacyl-[ACP] + UDP-N-acetyl-alpha-D-glucosamine = a UDP-3-O-[(3R)-3-hydroxyacyl]-N-acetyl-alpha-D-glucosamine + holo-[ACP] [RHEA:67812]
Step 2 of 6: UDP-3-O-acyl-N-acetylglucosamine deacetylase (EC 3.5.1.108). Genes: lpxC (DJ017_16740, A0A328ASX8)
  a UDP-3-O-[(3R)-3-hydroxyacyl]-N-acetyl-alpha-D-glucosamine + H2O = a UDP-3-O-[(3R)-3-hydroxyacyl]-alpha-D-glucosamine + acetate [RHEA:67816]
Step 6 of 6: tetraacyldisaccharide 4'-kinase (EC 2.7.1.130). Genes: lpxK (DJ017_19095, A0A328ABA5)
  a lipid A disaccharide + ATP = a lipid IVA + ADP + H(+) [RHEA:67840]
